Brassinosteroid biosynthesis - Pistacia vera (pistachio)
KEGG pathway pvy00905
Organism: Pistacia vera (pistachio) (Eukaryotes > Plants > Eudicots > Sumac family)
Derived from the reference map by orthology, which does not show that the pathway is active here.
Class: Metabolism > Metabolism of terpenoids and polyketides

Brassinosteroids are a group of plant steroid hormones that regulate growth and development. More than fifty naturally occurring brassinosteroids have been identified in a wide range of plant species. The most abundant and widely occurring brassinosteroids are C28 steroids, and among them brassinolide (BL) is the most biologically active. Plants have multiple pathways for biosynthesis of BL, which are derived from the steroid biosynthetic pathway. Two pathways from campestanol to castasterone (CS), C6 oxidation and the late-C6 oxidation pathways, operate in many plants. Another branching pathway, the early-C22 oxidation pathway, was demonstrated using a brassinosteroid-deficient mutant of Arabidopsis thaliana. Recently, a new shortcut pathway from campesterol to 6-deoxotyphasterol was demonstrated by a functional analysis of cytochrome P450 monooxygenases responsible for brassinosteroid biosynthesis. Thus, at least four pathways are involved in the biosynthesis of CS, and CS is further metabolized to BL by lactonization of the B ring.

Castasterone biosynthesis, plants, campesterol => castasterone (module M00371, complete in this genome)
1. Campesterol => 22alpha-Hydroxy-campesterol. Campesterol + Oxygen + [Reduced NADPH---hemoprotein reductase] <=> 22alpha-Hydroxy-campesterol + [Oxidized NADPH---hemoprotein reductase] + H2O (R07445, EC 1.14.14.178). Catalysed by steroid 22S-hydroxylase: 116113019, 116113135; steroid 22S-hydroxylase: 116118304, 116118306, 116142804.
2. 22alpha-Hydroxy-campesterol => (22S)-22-Hydroxycampest-4-en-3-one. 22alpha-Hydroxy-campesterol + [Reduced NADPH---hemoprotein reductase] + Oxygen <=> (22S)-22-Hydroxycampest-4-en-3-one + [Oxidized NADPH---hemoprotein reductase] + 2 H2O (R07446, EC 1.14.19.79). Catalysed by 3beta,22alpha-dihydroxysteroid 3-dehydrogenase: 116111729.
3. (22S)-22-Hydroxycampest-4-en-3-one => 22alpha-Hydroxy-5alpha-campestan-3-one. (22S)-22-Hydroxycampest-4-en-3-one + NADPH + H+ <=> 22alpha-Hydroxy-5alpha-campestan-3-one + NADP+ (R07447, EC 1.3.1.22). Catalysed by steroid 5-alpha-reductase: 116112572, 116134557, 116134598.
4. 22alpha-Hydroxy-5alpha-campestan-3-one => 3-Dehydro-6-deoxoteasterone. 22alpha-Hydroxy-5alpha-campestan-3-one + [Reduced NADPH---hemoprotein reductase] + Oxygen <=> 3-Dehydro-6-deoxoteasterone + [Oxidized NADPH---hemoprotein reductase] + H2O (R07791, EC 1.14.14.147). Catalysed by 3-epi-6-deoxocathasterone 23-monooxygenase: 116118949; 3-epi-6-deoxocathasterone 23-monooxygenase: 116106176.
5. 3-Dehydro-6-deoxoteasterone <=> 6-Deoxotyphasterol. Reaction R07473. No gene is listed for this step.
6. 6-Deoxotyphasterol => 6-Deoxocastasterone. 6-Deoxotyphasterol + NADPH + H+ + Oxygen <=> 6-Deoxocastasterone + NADP+ + H2O (R07474, EC 1.14.-.-). Catalysed by typhasterol/6-deoxotyphasterol 2alpha-hydroxylase: 116105270, 116120275, 116139795.
7. 6-Deoxocastasterone => 6alpha-Hydroxycastasterone. 6-Deoxocastasterone + Oxygen + [Reduced NADPH---hemoprotein reductase] <=> 6alpha-Hydroxycastasterone + H2O + [Oxidized NADPH---hemoprotein reductase] (R07450, EC 1.14.14.179). Catalysed by brassinosteroid 6-oxygenase: 116109710, 116132910.
8. 6alpha-Hydroxycastasterone => Castasterone. 6alpha-Hydroxycastasterone + Oxygen + [Reduced NADPH---hemoprotein reductase] <=> Castasterone + 2 H2O + [Oxidized NADPH---hemoprotein reductase] (R07451, EC 1.14.14.179). Catalysed by brassinosteroid 6-oxygenase: 116109710, 116132910.

Further reactions
Campest-4-en-3-one => 5alpha-Campestan-3-one. Campest-4-en-3-one + NADPH + H+ <=> 5alpha-Campestan-3-one + NADP+ (R07429, EC 1.3.1.22). Catalysed by steroid 5-alpha-reductase: 116112572, 116134557, 116134598.
5alpha-Campestan-3-one => 22alpha-Hydroxy-5alpha-campestan-3-one. 5alpha-Campestan-3-one + Oxygen + [Reduced NADPH---hemoprotein reductase] <=> 22alpha-Hydroxy-5alpha-campestan-3-one + [Oxidized NADPH---hemoprotein reductase] + H2O (R07453, EC 1.14.14.178). Catalysed by steroid 22S-hydroxylase: 116113019, 116113135; steroid 22S-hydroxylase: 116118304, 116118306, 116142804.
6-Deoxocathasterone => 6-Deoxoteasterone. 6-Deoxocathasterone + Oxygen <=> 6-Deoxoteasterone + H2O (R07448, EC 1.14.-.-). Catalysed by 3-epi-6-deoxocathasterone 23-monooxygenase: 116118949; 3-epi-6-deoxocathasterone 23-monooxygenase: 116106176.
3-Dehydro-6-deoxoteasterone => 3-Dehydroteasterone. 3-Dehydro-6-deoxoteasterone + 2 Oxygen + 2 [Reduced NADPH---hemoprotein reductase] <=> 3-Dehydroteasterone + 3 H2O + 2 [Oxidized NADPH---hemoprotein reductase] (R07457, EC 1.14.14.179). Catalysed by brassinosteroid 6-oxygenase: 116109710, 116132910.
Typhasterol => Castasterone. Typhasterol + NADPH + H+ + Oxygen <=> Castasterone + NADP+ + H2O (R07470, EC 1.14.-.-). Catalysed by typhasterol/6-deoxotyphasterol 2alpha-hydroxylase: 116105270, 116120275, 116139795.
Brassinolide <=> 26-Hydroxybrassinolide (R09762, EC 1.14.-.-). Catalysed by PHYB activation tagged suppressor 1: 116109884.
Castasterone <=> 26-Hydroxycastasterone (R09761, EC 1.14.-.-). Catalysed by PHYB activation tagged suppressor 1: 116109884.
6-Deoxoteasterone => Teasterone. 6-Deoxoteasterone + 2 Oxygen + 2 [Reduced NADPH---hemoprotein reductase] <=> Teasterone + 3 H2O + 2 [Oxidized NADPH---hemoprotein reductase] (R07455, EC 1.14.14.179). Catalysed by brassinosteroid 6-oxygenase: 116109710, 116132910.
6-Deoxoteasterone <=> 3-Dehydro-6-deoxoteasterone. 6-Deoxoteasterone + [Reduced NADPH---hemoprotein reductase] + Oxygen <=> 3-Dehydro-6-deoxoteasterone + [Oxidized NADPH---hemoprotein reductase] + 2 H2O (R12965, EC 1.14.19.79). Catalysed by 3beta,22alpha-dihydroxysteroid 3-dehydrogenase: 116111729.
3-epi-6-Deoxocathasterone => 6-Deoxotyphasterol. 3-epi-6-Deoxocathasterone + [Reduced NADPH---hemoprotein reductase] + Oxygen <=> 6-Deoxotyphasterol + [Oxidized NADPH---hemoprotein reductase] + H2O (R07792, EC 1.14.14.147). Catalysed by 3-epi-6-deoxocathasterone 23-monooxygenase: 116118949; 3-epi-6-deoxocathasterone 23-monooxygenase: 116106176.
6-Deoxotyphasterol => Typhasterol. 6-Deoxotyphasterol + 2 Oxygen + 2 [Reduced NADPH---hemoprotein reductase] <=> Typhasterol + 3 H2O + 2 [Oxidized NADPH---hemoprotein reductase] (R07458, EC 1.14.14.179). Catalysed by brassinosteroid 6-oxygenase: 116109710, 116132910.
Campestanol => 6-Deoxocathasterone. Campestanol + Oxygen + [Reduced NADPH---hemoprotein reductase] <=> 6-Deoxocathasterone + [Oxidized NADPH---hemoprotein reductase] + H2O (R07454, EC 1.14.14.178). Catalysed by steroid 22S-hydroxylase: 116113019, 116113135; steroid 22S-hydroxylase: 116118304, 116118306, 116142804.
6-Oxocampestanol => Cathasterone. 6-Oxocampestanol + Oxygen + NADPH <=> Cathasterone + NADP+ + H2O (R07430, EC 1.14.13.-). Catalysed by steroid 22S-hydroxylase: 116113019, 116113135.
Cathasterone => Teasterone. Cathasterone + Oxygen + Reduced acceptor <=> Teasterone + H2O + Acceptor (R07431, EC 1.14.-.-). Catalysed by 3-epi-6-deoxocathasterone 23-monooxygenase: 116118949; 3-epi-6-deoxocathasterone 23-monooxygenase: 116106176.
Campest-4-en-3-one => (22S)-22-Hydroxycampest-4-en-3-one. Campest-4-en-3-one + Oxygen + [Reduced NADPH---hemoprotein reductase] <=> (22S)-22-Hydroxycampest-4-en-3-one + [Oxidized NADPH---hemoprotein reductase] + H2O (R07452, EC 1.14.14.178). Catalysed by steroid 22S-hydroxylase: 116113019, 116113135; steroid 22S-hydroxylase: 116118304, 116118306, 116142804.
(22S)-22-Hydroxycampest-4-en-3-one => (22R,23R)-22,23-Dihydroxy-campest-4-en-3-one. (22S)-22-Hydroxycampest-4-en-3-one + [Reduced NADPH---hemoprotein reductase] + Oxygen <=> (22R,23R)-22,23-Dihydroxy-campest-4-en-3-one + [Oxidized NADPH---hemoprotein reductase] + H2O (R07787, EC 1.14.14.147). Catalysed by 3-epi-6-deoxocathasterone 23-monooxygenase: 116118949; 3-epi-6-deoxocathasterone 23-monooxygenase: 116106176.
22alpha-Hydroxy-campesterol => (22R,23R)-22,23-Dihydroxycampesterol. 22alpha-Hydroxy-campesterol + [Reduced NADPH---hemoprotein reductase] + Oxygen <=> (22R,23R)-22,23-Dihydroxycampesterol + [Oxidized NADPH---hemoprotein reductase] + H2O (R07786, EC 1.14.14.147). Catalysed by 3-epi-6-deoxocathasterone 23-monooxygenase: 116118949; 3-epi-6-deoxocathasterone 23-monooxygenase: 116106176.

Modules complete in this genome
Castasterone biosynthesis, plants, campesterol => castasterone (M00371)
